Organism: Azospirillum ramasamyi. Proteins placed by automatic annotation (unreviewed entries).

Sub-pathway: 7,8-dihydrofolate from 2-amino-4-hydroxy-6-hydroxymethyl-7,8-dihydropteridine diphosphate and 4-aminobenzoate
Step 2 of 2: tetrahydrofolate synthase (EC 6.3.2.17). Genes: DM194_11300 (A0A2U9S5F8)
  (6S)-5,6,7,8-tetrahydrofolyl-(gamma-L-Glu)(n) + L-glutamate + ATP = (6S)-5,6,7,8-tetrahydrofolyl-(gamma-L-Glu)(n+1) + ADP + phosphate + H(+) [RHEA:10580]

Sub-pathway: 5,6,7,8-tetrahydrofolate from 7,8-dihydrofolate
Step 1 of 1: dihydrofolate reductase (EC 1.5.1.3). Genes: DM194_11650 (A0A2U9S8F0)
  (6S)-5,6,7,8-tetrahydrofolate + NADP(+) = 7,8-dihydrofolate + NADPH + H(+) [RHEA:15009]

Not placed at a step:
Other members. Genes: folK (DM194_12885, A0A2U9S9K6)

Pathway: tetrahydrofolate biosynthesis (cofactor biosynthesis) in Azospirillum ramasamyi.
